Carbohydrate metabolism > oxidative pentose phosphate pathway > non-oxidative phase > ribose 5-phosphate isomerase
Cardamine hirsuta, MapMan bin assignment (PLAZA 5.0)

Identifier: 3.9.2.1
Parent bin: Carbohydrate metabolism > oxidative pentose phosphate pathway > non-oxidative phase

Genes assigned to this bin (3):
- CARHR064390
- CARHR079040
- CARHR143820
